Organism: Brassica napus
Source: MapMan bin assignment (PLAZA 5.0)

Genes assigned to this bin (10):
A02p13630, A05p43800, A06p44280, A09p23510, A10p21900, C02p21990, C05p63380, C07p32180, C09p30340, C09p59650

MapMan bin: Phytohormone action > gibberellin > perception and signal transduction > signal transducer (DELLA)
Identifier: 11.6.2.2
Parent bin: Phytohormone action > gibberellin > perception and signal transduction
